# Cell cycle organisation > cytokinesis > phragmoplast disassembly > NACK-PQR signalling pathway > MAPKK-kinase (NPK/ANP)

Organism: Panicum hallii
Source: MapMan bin assignment (PLAZA 5.0)

Genes assigned to this bin (2):
- Pahal.2G253300
- Pahal.6G201000

Identifier: 13.4.4.1.2
Parent bin: Cell cycle organisation > cytokinesis > phragmoplast disassembly > NACK-PQR signalling pathway
